A KEGG organism pathway
Organism: Cherax quadricarinatus (Australian red claw crayfish) (Eukaryotes > Animals > other Arthropods > Crustaceans)
Genes are placed on KEGG's reference pathway by orthology. The organism may not use every step.

Interactions and regulation (reference wiring, genes placed by orthology):
Key: -> activation, -| inhibition, => induced expression, =| repressed expression, --- binding, -+- dissociation, ..> indirect effect, -/- lost interaction, ... state change.
Cbp80 --- Cbp20; Upf1
Cpsf5 --- Cpsf6
the complex of Fip1 + Cpsf73/128694868 [CPSF3] + Cpsf100 + Cpsf160 + Clp --- the complex of Wdr82 + 128686961 [PPP1C] group (128686961 [PPP1C], 128687926 [PPP1C], 128692647 [PPP1C], 138851549 [PPP1C])
128686169 [NXF]/128695660 [NXF] --- Nxt1
Sym --- the complex of CstF50 + CstF64 + su(f)
msi/Hrb27C/128700039 [MSI] --- pAbp
eRF1 --- the complex of Upf1 + Upf2 + 128701969 [UPF3]
the complex of Upf1 + Upf2 + 128701969 [UPF3] --- eRF3
eRF3 --- pAbp
nonC --- mts group (mts, wdb, 128696339 [PPP2C], Pp2A-29B, 128696182 [PPP2R5]); 128693744 [SMG7]
nonC -> Upf1 (phosphorylation, binding/association)
128693744 [SMG7] --- 128689347 [SMG5]; Upf1
128689347 [SMG5] --- Upf1
mts group --- 128689347 [SMG5]
HBS1 --- pelo

Genes:
Cbp80 (128706580): nuclear cap-binding protein subunit 1 isoform X1 [K12882]
Cbp20 (128686887): nuclear cap-binding protein subunit 2 [K12883]
128701969: regulator of nonsense transcripts 3B isoform X1 [K14328]
tsu (128690062): RNA-binding protein 8A isoform X1 [K12876]
128703934: eukaryotic initiation factor 4A-III [K13025; EC 5.6.2.7]
Bin1 (128692098): histone deacetylase complex subunit SAP18 [K14324]
RnpS1 (128686187): RNA-binding protein with serine-rich domain 1-A [K14325]
Ref1 (128704347): THO complex subunit 4 [K12881]
Dbp80 (128695225): DEAD-box helicase Dbp80 [K18655; EC 5.6.2.7]
128686169: nuclear RNA export factor 1 isoform X1 [K14284]
128695660: nuclear RNA export factor 1 [K14284]
Nxt1 (128701257): NTF2-related export protein 2 [K14285]
Hel25E (128688671): ATP-dependent RNA helicase WM6 isoform X1 [K12812; EC 5.6.2.7]
Pym (128703755): partner of Y14 and mago isoform X1 [K14294]
Srrm1 (128697413): serine/arginine repetitive matrix protein 1 isoform X1 [K13171]
mRNA-cap (128702375): mRNA-capping enzyme [K13917; EC 2.7.7.50, 3.6.1.74]
TBPH (128684738): TAR DNA-binding protein 43 isoform X1 [K23600]
128687617: polyadenylate-binding protein 2 isoform X1 [K14396]
Cpsf5 (128700807): cleavage and polyadenylation specificity factor subunit 5 isoform X1 [K14397]
Cpsf6 (128700146): cleavage and polyadenylation specificity factor subunit 6 [K14398]
hrg (128701708): poly(A) polymerase type 3 isoform X2 [K14376; EC 2.7.7.19]
cbc (128686199): protein CLP1 homolog isoform X1 [K14399; EC 2.7.1.78]
Cpsf160 (128692862): cleavage and polyadenylation specificity factor subunit 1 [K14401]
Cpsf100 (128694618): probable cleavage and polyadenylation specificity factor subunit 2 [K14402]
128694868: cleavage and polyadenylation specificity factor subunit 3 [K14403; EC 3.1.27.-]
Cpsf73 (138853988): cleavage and polyadenylation specificity factor subunit 3 [K14403; EC 3.1.27.-]
Clp (128684425): cleavage and polyadenylation specificity factor subunit 4 isoform X1 [K14404]
Fip1 (128697966): pre-mRNA 3'-end-processing factor FIP1 isoform X1 [K14405]
Wdr82 (128694946): WD repeat-containing protein 82 [K14962]
128686961: serine/threonine-protein phosphatase PP1-beta [K06269; EC 3.1.3.16]
128687926: uncharacterized protein isoform X1 [K06269; EC 3.1.3.16]
128692647: serine/threonine-protein phosphatase PP1-beta catalytic subunit [K06269; EC 3.1.3.16]
138851549: LOW QUALITY PROTEIN: serine/threonine-protein phosphatase PP1-gamma catalytic subunit B-like [K06269; EC 3.1.3.16]
CstF50 (128689772): cleavage stimulation factor subunit 1 [K14406]
CstF64 (128700707): cleavage stimulation factor subunit 2 isoform X1 [K14407]
su(f) (128700121): cleavage stimulation factor subunit 3 [K14408]
Sym (128694989): symplekin [K06100]
msi (128692042): RNA-binding protein Musashi homolog 2 isoform X1 [K14411]
Hrb27C (128692337): heterogeneous nuclear ribonucleoprotein 27C isoform X1 [K14411]
128700039: RNA-binding protein Musashi homolog Rbp6 isoform X1 [K14411]
pAbp (128702259): polyadenylate-binding protein 1A [K13126]
eRF1 (128696051): eukaryotic peptide chain release factor subunit 1 isoform X1 [K03265]
eRF3 (128686766): eukaryotic peptide chain release factor GTP-binding subunit ERF3A [K03267]
Upf1 (128685482): regulator of nonsense transcripts 1 isoform X2 [K14326; EC 5.6.2.5, 5.6.2.3]
Upf2 (128688389): regulator of nonsense transcripts 2 isoform X1 [K14327]
nonC (128702437): serine/threonine-protein kinase SMG1 [K08873; EC 2.7.11.1]
128693744: nonsense-mediated mRNA decay factor SMG7 isoform X1 [K14409]
128689347: nonsense-mediated mRNA decay factor SMG5-like [K11125]
128696339: serine/threonine-protein phosphatase 2A catalytic subunit beta isoform [K04382; EC 3.1.3.16]
mts (128701041): serine/threonine-protein phosphatase 2A catalytic subunit beta isoform [K04382; EC 3.1.3.16]
Pp2A-29B (128684240): serine/threonine-protein phosphatase 2A 65 kDa regulatory subunit A alpha isoform isoform X1 [K03456]
wdb (128686299): serine/threonine-protein phosphatase 2A 56 kDa regulatory subunit epsilon isoform [K11584]
128696182: serine/threonine-protein phosphatase 2A 56 kDa regulatory subunit gamma isoform isoform X1 [K11584]
HBS1 (128686410): HBS1-like protein [K14416]
pelo (128704099): protein pelota homolog [K06965]

Name of this pathway: mRNA surveillance pathway - Cherax quadricarinatus (Australian red claw crayfish)
KEGG pathway cqd03015
Class: Genetic Information Processing > Translation
